# Coenzyme metabolism > chlorophyll metabolism > chlorophyll biosynthesis > Mg-protoporphyrin IX monomethylester cyclase complex > catalytic component CRD1

Organism: Allium sativum
Source: MapMan bin assignment (PLAZA 5.0)

Genes assigned to this bin (1):
- Asa4G04506

Identifier: 7.13.1.3.1
Parent bin: Coenzyme metabolism > chlorophyll metabolism > chlorophyll biosynthesis > Mg-protoporphyrin IX monomethylester cyclase complex
